Pathway: Vancomycin resistance - Cruoricaptor ignavus
KEGG pathway civ01502
Organism: Cruoricaptor ignavus (Prokaryotes > Bacteria > Bacteroidota > Cruoricaptor)
Derived from the reference map by orthology, which does not show that the pathway is active here.
Only part of this genome's gene assignments is listed here.
Class: Human Diseases > Drug resistance: antimicrobial

Vancomycin (VCM) is a glycopeptide antibiotic agent that inhibits the synthesis of peptidolgycan in the production of bacterial cell walls. It is active in most Gram-positive bacteria and acts by binding to the D-Ala-D-Ala C-terminus of pentapeptide, thus blocking the addition of subunits to the peptidoglycan backbone. The resistance to VCM was first described among enterococci in the late 1980s in Europe. Subsequently, vancomycin-resistant enteococci (VRE) have been observed in many countries. The genes encoding resistance are carried on plasmids that can tranfer themselves from cell to cell and on tranponsons that can jump from plamids to the chromosome. Up to now, at least six resistance operon types are characterized, namely VanA, VanB, VanC, VanD, VanE and VanG. The VanA and VanB operons are detected on plasmids or in the chromosome, whereas the rest are found in the chromosome. In addition, Streptomyces, which is non-pathogenic, non-glycopeptide-producing actinomycete, also shows high-level resistance to VCM. In Streptomyces, novel genes (vanK and vanJ) are characterized with no counterparts found in the resistance clusters of pathogenic bacteria. The expression of vancomycin resistance pathway is induced by the VanS-VanR two component system, and D-Ala-D-Lac or D-Ala-D-Ser dipsipeptides are formed in place of D-Ala-D-Ala dipeptide. Thus, VCM cannot bind to pentadepsipeptide[D-Lac] or pentadepsipeptide[D-Ser]. The D-Ala-D-Lac variation shows high levels of resistance to VCM, especially in VanA type, wheras the D-Ala-D-Ser variation shows low levels of resistance. The modified pepidoglycan can interact with cross-linking enzymes (PBPs), thus cell wall is successfully formed.

[Genes]
- IMZ16_06650: phospho-N-acetylmuramoyl-pentapeptide-transferase [K01000; EC 2.7.8.13]
- IMZ16_06495: bifunctional UDP-N-acetylmuramoyl-tripeptide:D-alanyl-D-alanine ligase/alanine racemase [K01798; EC 5.1.1.1, 6.3.2.10]
- IMZ16_04300: D-alanine--D-alanine ligase [K01921; EC 6.3.2.4]
- IMZ16_02185: UDP-N-acetylmuramoyl-tripeptide--D-alanyl-D-alanine ligase [K01929; EC 6.3.2.10]
- murG (IMZ16_06635): undecaprenyldiphospho-muramoylpentapeptide beta-N-acetylglucosaminyltransferase [K02563; EC 2.4.1.227]
